Organism: Komagataella pastoris. Proteins placed by automatic annotation (unreviewed entries).

Member: succinate-semialdehyde dehydrogenase (NAD(+)) (EC 1.2.1.24); succinate-semialdehyde dehydrogenase [NAD(P)(+)] (EC 1.2.1.16); succinate-semialdehyde dehydrogenase (NADP(+)) (EC 1.2.1.79). Genes: ATY40_BA7501845 (A0A1B2JA39)
  succinate semialdehyde + NAD(+) + H2O = succinate + NADH + 2 H(+) [RHEA:13217]
  succinate semialdehyde + NADP(+) + H2O = succinate + NADPH + 2 H(+) [RHEA:13213]

Pathway: 4-aminobutanoate degradation (amino-acid degradation) in Komagataella pastoris.
